Pathway: Valine, leucine and isoleucine degradation - Streptococcus ratti
KEGG pathway srat00280
Organism: Streptococcus ratti (Prokaryotes > Bacteria > Bacilli > Streptococcus)
The steps and any description are KEGG's general ones. This genome's genes are matched to them by orthology.
Class: Metabolism > Amino acid metabolism

Reactions
  L-Leucine <=> 4-Methyl-2-oxopentanoate. L-Leucine + 2-Oxoglutarate <=> 4-Methyl-2-oxopentanoate + L-Glutamate (R01090, EC 2.6.1.42). Catalysed by branched-chain amino acid aminotransferase: FY406_09495.
  Enzyme N6-(dihydrolipoyl)lysine => Enzyme N6-(lipoyl)lysine. Enzyme N6-(dihydrolipoyl)lysine + NAD+ <=> Enzyme N6-(lipoyl)lysine + NADH + H+ (R07618, EC 1.8.1.4). Catalysed by dihydrolipoyl dehydrogenase: lpdA (FY406_03490), lpdA (FY406_09915).
  Acetyl-CoA + Acetoacetyl-CoA => (S)-3-Hydroxy-3-methylglutaryl-CoA. (S)-3-Hydroxy-3-methylglutaryl-CoA + CoA <=> Acetyl-CoA + H2O + Acetoacetyl-CoA (R01978, EC 2.3.3.10). Catalysed by hydroxymethylglutaryl-CoA synthase: FY406_08395.
  L-Valine <=> 3-Methyl-2-oxobutanoic acid. L-Valine + 2-Oxoglutarate <=> 3-Methyl-2-oxobutanoic acid + L-Glutamate (R01214, EC 2.6.1.42). Catalysed by branched-chain amino acid aminotransferase: FY406_09495.
  L-Isoleucine <=> (S)-3-Methyl-2-oxopentanoic acid. L-Isoleucine + 2-Oxoglutarate <=> (S)-3-Methyl-2-oxopentanoic acid + L-Glutamate (R02199, EC 2.6.1.42). Catalysed by branched-chain amino acid aminotransferase: FY406_09495.
